N(7)-methylguanine-tRNA biosynthesis in Krasilnikoviella flava

Class: tRNA modification. Proteins placed by automatic annotation (unreviewed entries).

Member: tRNA (guanine(46)-N(7))-methyltransferase (EC 2.1.1.33). Genes: trmB (SAMN04324258_3701, A0A1T5LPM1)
  guanosine(46) in tRNA + S-adenosyl-L-methionine = N(7)-methylguanosine(46) in tRNA + S-adenosyl-L-homocysteine [RHEA:42708]
